Organism: Clostridium puniceum. Proteins placed by automatic annotation (unreviewed entries).

Member: UDP-N-acetylglucosamine diphosphorylase (EC 2.7.7.23); glucosamine-1-phosphate N-acetyltransferase (EC 2.3.1.157). Genes: glmU (CLPUN_05570, A0A1S8TWH8)
  N-acetyl-alpha-D-glucosamine 1-phosphate + UTP + H(+) = UDP-N-acetyl-alpha-D-glucosamine + diphosphate [RHEA:13509]
  alpha-D-glucosamine 1-phosphate + acetyl-CoA = N-acetyl-alpha-D-glucosamine 1-phosphate + CoA + H(+) [RHEA:13725]

Pathway: LPS lipid A biosynthesis (bacterial outer membrane biogenesis) in Clostridium puniceum.
